# Sarm1
Organism: Mus musculus (translated from human by orthology)
Identifier: Q6PDS3
Protein name: NAD(+) hydrolase SARM1

Regulation collected from pathway and interaction resources:
1. Mapk8 inhibits Sarm1 [PhosphoSite, SIGNOR; PMID 30333228]
2. Ar (Androgen receptor) induces transcription of Sarm1 [ExTRI, NTNU.Curated; PMID 16492776]
3. Phosphorylation at Ser548 by Mapk8 [PhosphoSite, SIGNOR; PMID 30333228]
4. Binding partners, no direction known: Ghitm [HINT, InnateDB; PMID 21903422, 33961781]; Myd88 [HINT, IntAct, Lit-BM-17; PMID 17258210, 26592460]; Sarm1 [HINT, IntAct; PMID 31278906, 31439792, 33053563, 33185189, 33468661, 33657413, 33944777, 35334231, 36087583, 36550129, 36564647, 37635352]; Ticam2 [HINT, Lit-BM-17; PMID 17258210, 26592460]